Phenylalanine, tyrosine and tryptophan biosynthesis in unclassified Clostridiales 1 (metagenomic species pangenome msp_1082)
Subsystem of Gut microbiome atlas model msp_1082, a genome-scale metabolic model of unclassified Clostridiales 1 (metagenomic species pangenome msp_1082). It holds 9 reactions.
The model file names no subsystems; reactions are grouped by the subsystem or pathway that their identifiers have in BiGG, VMH, KEGG or MetaCyc, so a group may be only a fragment of its pathway.

- L-Serine + indol -> H2O + L-Tryptophan in the cytosol. L-Serine hydro-lyase (adding indoleglycerol-phosphate) (EC 4.2.1.20), no gene assigned.
- H2O + Phosphoenolpyruvate + D-Erythrose4-phosphate -> Phosphate + H+ + DAHP in the cytosol. Phosphoenolpyruvate:D-erythrose-4-phosphate (EC 2.5.1.54, 4.1.2.15), no gene assigned.
- DAHP -> Phosphate + H+ + 5-Dehydroquinate in the cytosol. 2-Dehydro-3-deoxy-D-arabino-heptonate 7-phosphate phosphate-lyase (EC 4.2.3.4, 4.6.1.3), no gene assigned.
- 5-Dehydroquinate -> H2O + 3-Dehydroshikimate in the cytosol. 3-Dehydroquinate hydro-lyase (EC 4.2.1.10), no gene assigned.
- NADP + Shikimate <-> NADPH + H+ + 3-Dehydroshikimate in the cytosol. Shikimate:NADP+ 5-oxidoreductase (EC 1.1.1.25, 1.1.1.282), no gene assigned.
- Glyceraldehyde3-phosphate + indol -> Indoleglycerol phosphate in the cytosol. (1S,2R)-1-C-(indol-3-yl)glycerol 3-phosphate (EC 4.1.2.8, 4.2.1.20), no gene assigned.
- ATP + Shikimate -> ADP + 3-phosphoshikimate in the cytosol. ATP:shikimate 3-phosphotransferase (EC 2.7.1.71), no gene assigned.
- Phosphoenolpyruvate + 3-phosphoshikimate <-> Phosphate + H+ + 5-O--1-Carboxyvinyl-3-phosphoshikimate in the cytosol. Phosphoenolpyruvate:3-phosphoshikimate (EC 2.5.1.19), no gene assigned.
- 5-O--1-Carboxyvinyl-3-phosphoshikimate -> Phosphate + H+ + Chorismate in the cytosol. 5-O-(1-Carboxyvinyl)-3-phosphoshikimate phosphate-lyase (EC 4.2.3.5), no gene assigned.